A KEGG organism pathway
Organism: Fusarium keratoplasticum (Eukaryotes > Fungi > Ascomycetes > Sordariomycetes)
Genes are placed on KEGG's reference pathway by orthology. The organism may not use every step.

Reaction sequence 1:
1) Glycine => 5-Aminolevulinate. Succinyl-CoA + Glycine <=> 5-Aminolevulinate + CoA + CO2 (R00830, EC 2.3.1.37). Catalysed by 5-aminolevulinate synthase: NCS57_00624200.
2) 5-Aminolevulinate => Porphobilinogen. 2 5-Aminolevulinate <=> Porphobilinogen + 2 H2O (R00036, EC 4.2.1.24). Catalysed by porphobilinogen synthase: NCS57_00735800.
3) Porphobilinogen => Hydroxymethylbilane. 4 Porphobilinogen + H2O <=> Hydroxymethylbilane + 4 Ammonia (R00084, EC 2.5.1.61). Catalysed by hydroxymethylbilane synthase: NCS57_00829500, NCS57_00994700.
4) Hydroxymethylbilane => Uroporphyrinogen III. Hydroxymethylbilane <=> Uroporphyrinogen III + H2O (R03165, EC 4.2.1.75). Catalysed by uroporphyrinogen-III synthase: NCS57_00551200.
5) Uroporphyrinogen III => Coproporphyrinogen III. Uroporphyrinogen III <=> Coproporphyrinogen III + 4 CO2 (R03197, EC 4.1.1.37). Catalysed by uroporphyrinogen decarboxylase: NCS57_00046900.
6) Coproporphyrinogen III => Protoporphyrinogen IX. Coproporphyrinogen III + Oxygen <=> Protoporphyrinogen IX + 2 CO2 + 2 H2O (R03220, EC 1.3.3.3). Catalysed by coproporphyrinogen III oxidase: NCS57_00710200.
7) Protoporphyrinogen IX => Protoporphyrin. Protoporphyrinogen IX + 3 Oxygen <=> Protoporphyrin + 3 Hydrogen peroxide (R03222, EC 1.3.3.4). Catalysed by protoporphyrinogen/coproporphyrinogen III oxidase: NCS57_00055500.
8) Protoporphyrin => Heme. Protoporphyrin + Fe2+ <=> Heme + 2 H+ (R00310, EC 4.98.1.1). Catalysed by protoporphyrin/coproporphyrin ferrochelatase: NCS57_01235700.

Reaction sequence 2 (genes listed for only part of it):
1) L-Glutamate => L-Glutamyl-tRNA(Glu). tRNA(Glu) + L-Glutamate + ATP <=> L-Glutamyl-tRNA(Glu) + Diphosphate + AMP (R05578, EC 6.1.1.17). Catalysed by glutamyl-tRNA synthetase: NCS57_00875600, NCS57_01081300.
2) L-Glutamyl-tRNA(Glu) => (S)-4-Amino-5-oxopentanoate. Reaction R04109. No gene is listed for this step.
3) (S)-4-Amino-5-oxopentanoate => 5-Aminolevulinate. 5-Aminolevulinate <=> (S)-4-Amino-5-oxopentanoate (R02272, EC 5.4.3.8). Catalysed by glutamate-1-semialdehyde 2,1-aminomutase: NCS57_00065100.
4) 5-Aminolevulinate => Porphobilinogen. Reaction R00036 (NCS57_00735800), as in step 2 of reaction sequence 1.
5) Porphobilinogen => Hydroxymethylbilane. Reaction R00084 (NCS57_00829500, NCS57_00994700), as in step 3 of reaction sequence 1.
6) Hydroxymethylbilane => Uroporphyrinogen III. Reaction R03165 (NCS57_00551200), as in step 4 of reaction sequence 1.
7) Uroporphyrinogen III => Coproporphyrinogen III. Reaction R03197 (NCS57_00046900), as in step 5 of reaction sequence 1.
8) Coproporphyrinogen III => Protoporphyrinogen IX. Reaction R03220 (NCS57_00710200), as in step 6 of reaction sequence 1.
9) Protoporphyrinogen IX => Protoporphyrin. Reaction R03222 (NCS57_00055500), as in step 7 of reaction sequence 1.
10) Protoporphyrin => Heme. Reaction R00310 (NCS57_01235700), as in step 8 of reaction sequence 1.

Reaction sequence 3 (genes listed for only part of it):
1) L-Glutamyl-tRNA(Glu) => (S)-4-Amino-5-oxopentanoate. Reaction R04109. No gene is listed for this step.
2) (S)-4-Amino-5-oxopentanoate => 5-Aminolevulinate. Reaction R02272 (NCS57_00065100), as in step 3 of reaction sequence 2.
3) 5-Aminolevulinate => Porphobilinogen. Reaction R00036 (NCS57_00735800), as in step 2 of reaction sequence 1.
4) Porphobilinogen => Hydroxymethylbilane. Reaction R00084 (NCS57_00829500, NCS57_00994700), as in step 3 of reaction sequence 1.
5) Hydroxymethylbilane => Uroporphyrinogen III. Reaction R03165 (NCS57_00551200), as in step 4 of reaction sequence 1.
6) Uroporphyrinogen III => Precorrin 2. 2 S-Adenosyl-L-methionine + Uroporphyrinogen III <=> 2 S-Adenosyl-L-homocysteine + Precorrin 2 (R03194, EC 2.1.1.107). Catalysed by uroporphyrin-III C-methyltransferase: NCS57_00285500.
7) Precorrin 2 => Sirohydrochlorin. Precorrin 2 + NAD+ <=> Sirohydrochlorin + NADH + H+ (R03947, EC 1.3.1.76). Catalysed by precorrin-2 dehydrogenase / sirohydrochlorin ferrochelatase: NCS57_00843600.
8) Sirohydrochlorin => Siroheme. Siroheme + 2 H+ <=> Fe2+ + Sirohydrochlorin (R02864, EC 4.99.1.4). Catalysed by precorrin-2 dehydrogenase / sirohydrochlorin ferrochelatase: NCS57_00843600.

Reaction sequence 4 (genes listed for only part of it):
1) L-Glutamyl-tRNA(Glu) => (S)-4-Amino-5-oxopentanoate. Reaction R04109. No gene is listed for this step.
2) (S)-4-Amino-5-oxopentanoate => 5-Aminolevulinate. Reaction R02272 (NCS57_00065100), as in step 3 of reaction sequence 2.
3) 5-Aminolevulinate => Porphobilinogen. Reaction R00036 (NCS57_00735800), as in step 2 of reaction sequence 1.
4) Porphobilinogen => Hydroxymethylbilane. Reaction R00084 (NCS57_00829500, NCS57_00994700), as in step 3 of reaction sequence 1.
5) Hydroxymethylbilane => Uroporphyrinogen III. Reaction R03165 (NCS57_00551200), as in step 4 of reaction sequence 1.
6) Uroporphyrinogen III => Coproporphyrinogen III. Reaction R03197 (NCS57_00046900), as in step 5 of reaction sequence 1.
7) Coproporphyrinogen III => Coproporphyrin III. Coproporphyrinogen III + 3 Oxygen <=> Coproporphyrin III + 3 Hydrogen peroxide (R04178, EC 1.3.3.15). Catalysed by protoporphyrinogen/coproporphyrinogen III oxidase: NCS57_00055500.
8) Coproporphyrin III => Fe-coproporphyrin III. Fe-coproporphyrin III + 2 H+ <=> Coproporphyrin III + Fe2+ (R11329, EC 4.99.1.9). Catalysed by protoporphyrin/coproporphyrin ferrochelatase: NCS57_01235700.
9) Fe-coproporphyrin III => Heme. Reaction R11522. No gene is listed for this step.

Further reactions:
* Uroporphyrinogen I => Coproporphyrinogen I. Uroporphyrinogen I <=> Coproporphyrinogen I + 4 CO2 (R04972, EC 4.1.1.37). Catalysed by uroporphyrinogen decarboxylase: NCS57_00046900.
* Fe2+ => Fe3+. Oxygen + 4 Fe2+ + 4 H+ <=> 4 Fe3+ + 2 H2O (R00078, EC 1.16.3.1). Catalysed by frataxin: NCS57_00574400.
* Bilirubin beta-diglucuronide => D-Urobilinogen. Bilirubin beta-diglucuronide + 2 H2O + 3 Reduced acceptor <=> D-Urobilinogen + 2 D-Glucuronate + 3 Acceptor (R04979, EC 3.2.1.31). Catalysed by beta-glucuronidase: NCS57_00985700.
* Heme => Cytochrome c. Cytochrome c <=> Apocytochrome c + Heme (R02480, EC 4.4.1.17). Catalysed by cytochrome c heme-lyase: NCS57_00382300, NCS57_01228500.
* Heme => Heme O. Heme + H2O + trans,trans-Farnesyl diphosphate <=> Heme O + Diphosphate (R07411, EC 2.5.1.141). Catalysed by heme o synthase: NCS57_01102700.
* Heme O => Heme A. Heme O + H2O + 2 Acceptor <=> Heme A + 2 Reduced acceptor (R07412, EC 1.17.99.9). Catalysed by heme a synthase: NCS57_00398500.

Name of this pathway: Porphyrin metabolism - Fusarium keratoplasticum
KEGG pathway fkr00860
Class: Metabolism > Metabolism of cofactors and vitamins

Modules complete in this genome:
* Heme biosynthesis, animals and fungi, glycine => heme (M00868)
